Gut microbiome atlas model msp_1053: Reactions with no subsystem (part 2 of 2)
Organism: unclassified Clostridiales Family XIII. Incertae Sedis (metagenomic species pangenome msp_1053)
387 reactions.

192. 1-methyl-4-phenyl-1,2,3,6-tetrahydropyridine,NADPH:oxygen (rxn03117), EC 1.14.13.8
   O2 + Methane + MPTP → Methanol + 1-Methyl-4-phenyl-1,2,3,6-tetrahydropyridine N-oxide  (cytosol)

193. beta-glucosidase (methyl-alpha-D-glucoside) (rxn09978), EC 3.2.1.21
   H2O + alpha-Methyl-D-glucoside ⇌ D-Glucose + Methanol  (cytosol)

194. beta-glucosidase (rxn09979), EC 3.2.1.21
   H2O + beta-Methylglucoside ⇌ D-Glucose + Methanol  (cytosol)

195. ATP:L-methione S-adenosyltransferase (rxn03264), EC 2.5.1.6
   H2O + ATP + Selenomethionine ⇌ Phosphate + PPi + Se-Adenosylselenomethionine  (cytosol)

196. rxn03282, EC 1.1.1.1
   NAD + 5beta-Cholestane-3alpha,7alpha,26-triol ⇌ NADH + H+ + 3alpha,7alpha-Dihydroxy-5beta-cholestan-26-al  (cytosol)

197. 3alpha,7alpha-Dihydroxy-5beta-cholestan-26-al:NAD+ oxidoreductase (rxn03106), EC 1.2.1.3
   H2O + NAD + 3alpha,7alpha-Dihydroxy-5beta-cholestan-26-al → NADH + 2 H+ + 3alpha,7alpha-Dihydroxy-5beta-cholestanate  (cytosol)

198. ATP:adenylylsulfate 3'-phosphotransferase (rxn03372), EC 2.7.1.25
   ATP + Adenylylselenate ⇌ ADP + H+ + 3'-Phosphoadenylylselenate  (cytosol)

199. Selenocystathionine Lysteine-lyase (deaminating) (rxn03374), EC 4.4.1.1
   H2O + Selenocystathionine ⇌ NH3 + 2-Oxobutyrate + Selenocysteine  (cytosol)

200. Se-Adenosylselenohomocysteine hydrolase (rxn03378), EC 3.3.1.1
   H2O + Se-Adenosylselenohomocysteine ⇌ Adenosine + Selenohomocysteine  (cytosol)

201. Undecaprenyl-diphospho-N-acetylmuramoyl-(N-acetylglucosamine)- (rxn03409), EC 6.3.1.2
   ATP + NH3 + Undecaprenyl-diphospho-N-acetylmuramoyl--N-acetylglucosamine-L-ala-D-glu-meso-2-6-diaminopimeloyl-D-ala-D-ala → ADP + Phosphate + H+ + Undecaprenyl-diphospho-N-acetylmuramoyl-(N-acetylglucosamine)-L-alanyl-D-glutaminyl-meso-2,6-diaminopimeloyl-D-alanyl-D-alanine  (cytosol)

202. rxn03548, EC 1.1.1.1
   trans-3-Chloro-2-propene-1-ol → 2 H+ + 3-Chloroallyl aldehyde  (cytosol)

203. ADPglucose:sn-glycerol-3-phosphate 2-beta-D-glucosyltransferase (rxn03553), EC 1.2.1.3
   H2O + 3-Chloroallyl aldehyde → 3 H+ + cis-3-Chloroacrylic acid  (cytosol)

204. rxn03549, EC 1.1.1.1
   cis-3-Chloro-2-propene-1-ol → 2 H+ + 3-Chloroallyl aldehyde  (cytosol)

205. trans-hexaprenyltranstransferase (rxn03891), EC 2.5.1.30
   Isopentenyldiphosphate + all-trans-Hexaprenyl diphosphate → PPi + all-trans-Heptaprenyl diphosphate  (cytosol)

206. CoA:NADP+ oxidoreductase (rxn04960), EC 1.8.1.14
   NADPH + H+ + CoA-disulfide → NADP + 2 CoA  (cytosol)

207. di-trans,poly-cis-decaprenyl-diphosphate:isopentenyl-diphosphate (rxn05030), EC 2.5.1.31
   Isopentenyldiphosphate + all trans Decaprenyl diphosphate → PPi + Bactoprenyl diphosphate  (cytosol)

208. murein polymerizing transglycosylase 2 (three linked units) (rxn08958)
   Undecaprenyl-diphospho-N-acetylmuramoyl--N-acetylglucosamine-L-ala-D-glu-meso-2-6-diaminopimeloyl-D-ala-D-ala + two linked disacharide pentapeptide murein units (uncrosslinked, middle of chain) ⇌ Bactoprenyl diphosphate + three linked disacharide pentapeptide murein units (uncrosslinked, middle of chain)  (cytosol)

209. murein crosslinking transpeptidase 1A:(A2pm->D-ala) (periplasm) (rxn08889)
   three linked disacharide pentapeptide murein units (uncrosslinked, middle of chain) ⇌ 2 D-Alanine + three disacharide linked murein units (pentapeptide crosslinked tetrapeptide (A2pm->D-ala) tetrapeptide corsslinked tetrapeptide (A2pm->D-ala)) (middle of chain)  (cytosol)

210. murein D,D-carboxypeptidase (murein5px4p) (periplasm) (rxn08890), EC 3.4.16.4
   H2O + two disacharide linked murein units, pentapeptide crosslinked tetrapeptide (A2pm->D-ala) (middle of chain) ⇌ D-Alanine + two disacharide linked murein units, tetrapeptide corsslinked tetrapeptide (A2pm->D-ala) (middle of chain)  (cytosol)

211. murein D,D-carboxypeptidase (murein5px4px4p) (periplasm) (rxn08891), EC 3.4.16.4
   H2O + three disacharide linked murein units (pentapeptide crosslinked tetrapeptide (A2pm->D-ala) tetrapeptide corsslinked tetrapeptide (A2pm->D-ala)) (middle of chain) ⇌ D-Alanine + three disacharide linked murein units (tetrapeptide crosslinked tetrapeptide (A2pm->D-ala) & tetrapeptide corsslinked tetrapeptide (A2pm->D-ala)) (middle of chain)  (cytosol)

212. murein D,D-carboxypeptidase (murein5p5p) (periplasm) (rxn08892), EC 3.4.16.4
   H2O + two linked disacharide pentapeptide murein units (uncrosslinked, middle of chain) ⇌ D-Alanine + two linked disacharide pentapeptide and tetrapeptide murein units (uncrosslinked, middle of chain)  (cytosol)

213. murein D,D-carboxypeptidase (murein5p4p) (periplasm) (rxn08893), EC 3.4.16.4
   H2O + two linked disacharide pentapeptide and tetrapeptide murein units (uncrosslinked, middle of chain) ⇌ D-Alanine + two linked disacharide tetrapeptide murein units (uncrosslinked, middle of chain)  (cytosol)

214. murein D,D-carboxypeptidase (murein5p3p) (periplasm) (rxn08894), EC 3.4.16.4
   H2O + two linked disacharide pentapeptide and tripeptide murein units (uncrosslinked, middle of chain) ⇌ D-Alanine + two linked disacharide tetrapeptide and tripeptide murein units (uncrosslinked, middle of chain)  (cytosol)

215. murein L,D-carboxypeptidase (murein4p4p) (periplasm) (rxn08927), EC 3.4.17.13
   H2O + two linked disacharide tetrapeptide murein units (uncrosslinked, middle of chain) ⇌ D-Alanine + two linked disacharide tetrapeptide and tripeptide murein units (uncrosslinked, middle of chain)  (cytosol)

216. murein L,D-carboxypeptidase (murein4p3p) (periplasm) (rxn08929), EC 3.4.17.13
   H2O + two linked disacharide tetrapeptide and tripeptide murein units (uncrosslinked, middle of chain) ⇌ D-Alanine + two linked disacharide tripeptide murein units (uncrosslinked, middle of chain)  (cytosol)

217. D-alanine-poly(phosphoribitol) ligase (rxn10191), EC 6.1.1.13
   45 ATP + 45 D-Alanine + Prenol-45n teichoic acid → 45 PPi + 45 AMP + Prenol-45n teichoic acid-alanine substituted  (cytosol)

218. murein D,D-endopeptidase (murein5px4p) (periplasm) (rxn08897)
   H2O + two disacharide linked murein units, pentapeptide crosslinked tetrapeptide (A2pm->D-ala) (middle of chain) ⇌ two linked disacharide pentapeptide and tetrapeptide murein units (uncrosslinked, middle of chain)  (cytosol)

219. 5'-ribonucleotide phosphohydrolase (rxn05050), EC 3.1.3.5
   H2O + 5'-Ribonucleotide → Phosphate + H+ + Ribonucleoside  (cytosol)

220. FACOAL140(ISO) (rxn05247), EC 6.2.1.3
   ATP + CoA + H+ + fa1 → PPi + AMP + fa1coa  (cytosol)

221. FACOAL150(anteiso) (rxn05248), EC 6.2.1.3
   ATP + CoA + H+ + fa4 → PPi + AMP + fa4coa  (cytosol)

222. FACOAL150(ISO) (rxn05249), EC 6.2.1.3
   ATP + CoA + H+ + fa3 → PPi + AMP + fa3coa  (cytosol)

223. FACOAL160(ISO) (rxn05250), EC 6.2.1.3
   ATP + CoA + H+ + fa6 → PPi + AMP + fa6coa  (cytosol)

224. FACOAL170(anteiso) (rxn05251), EC 6.2.1.3
   ATP + CoA + H+ + fa12 → PPi + AMP + fa12coa  (cytosol)

225. FACOAL170(ISO) (rxn05252), EC 6.2.1.3
   ATP + CoA + H+ + fa11 → PPi + AMP + fa11coa  (cytosol)

226. cysteine synthase (Thiosulfate) (rxn05733), EC 4.2.99.8, 2.5.1.47, 2.5.1.49
   H2S2O3 + O-Acetyl-L-serine + trdrd → Acetate + Sulfite + L-Cysteine + trdox  (cytosol)

227. Chloride:hydrogen-peroxide oxidoreductase (rxn05762), EC 1.11.1.10
   H2O2 + 2 Cl- + 2 RH ⇌ 2 H2O + 2 RCl  (cytosol)

228. rxn05778, EC 1.4.1.1, 1.4.1.2, 1.4.1.3, 1.4.1.4, 1.4.1.5, 1.4.1.7, 1.4.1.8, 1.4.1.9, 1.4.1.10, 1.4.1.12, 1.4.1.15, 1.4.1.19, 1.4.1.20
   NADH + NH3 + 2-Oxo acid → H2O + NAD + alpha-Amino acid  (cytosol)

229. rxn05779, EC 1.4.1.1, 1.4.1.2, 1.4.1.3, 1.4.1.4, 1.4.1.5, 1.4.1.7, 1.4.1.8, 1.4.1.9, 1.4.1.10, 1.4.1.12, 1.4.1.15, 1.4.1.19, 1.4.1.20
   NADPH + NH3 + 2-Oxo acid → H2O + NADP + alpha-Amino acid  (cytosol)

230. Secondary_alcohol:NAD+ oxidoreductase (rxn05872), EC 1.1.1.1
   NADH + H+ + Ketone → NAD + Secondary alcohol  (cytosol)

231. L-Histidinal:NAD+ oxidoreductase (rxn05934), EC 1.1.1.23
   2 NADH + H+ + L-Histidine → H2O + 2 NAD + L-Histidinal  (cytosol)

232. 2-Lysophosphatidylcholine acylhydrolase (rxn05962), EC 3.1.1.5
   2 H2O + Lecithin → 2 Carboxylic acid + 2 H+ + Glycerophosphocholine  (cytosol)

233. 2,3-Dimethylmalate pyruvate-lyase (rxn05988), EC 4.1.3.32
   (2R,3S)-2,3-Dimethylmalate → Pyruvate + Propionate  (cytosol)

234. acyl-[acyl-carrier-protein]:NAD+ oxidoreductase (rxn05994), EC 1.3.1.9
   NADH + H+ + trans-2,3-Dehydroacyl-[acyl-carrier protein] → NAD + Acyl-[acyl-carrier protein]  (cytosol)

235. RCH2NH2:oxygen oxidoreductase(deaminating)(flavin-containing) (rxn06056), EC 1.4.3.4, 1.4.3.6, 1.4.3.21
   H2O + O2 + H+ + RCH2NH2 → NH3 + H2O2 + RCHO  (cytosol)

236. Aldehyde:NAD+ oxidoreductase (rxn05853), EC 1.2.1.3
   H2O + NAD + RCHO → NADH + Carboxylic acid + 2 H+  (cytosol)

237. NADH:ubiquinone oxidoreductase (rxn06108), EC 1.6.5.3
   NADH + H+ + Q → NAD + QH2  (cytosol)

238. Protein-tyrosine-phosphate phosphohydrolase (rxn06182), EC 3.1.3.48
   H2O + Protein tyrosine phosphate → Phosphate + H+ + Protein tyrosine  (cytosol)

239. rxn06285, EC 2.1.1.72
   S-Adenosyl-L-methionine + DNA adenine → S-Adenosyl-homocysteine + H+ + DNA 6-methylaminopurine  (cytosol)

240. tRNA-uridine uracilmutase (rxn06298), EC 5.4.99.12
   tRNA uridine → tRNA pseudouridine  (cytosol)

241. alpha-L-fucoside fucohydrolase (rxn06328), EC 3.2.1.51
   H2O + alpha-L-Fucoside → Alcohol + L-Fucose  (cytosol)

242. (3R)-3-Hydroxyacyl-CoA hydro-lyase (rxn06347), EC 4.2.1.17
   (R)-3-Hydroxyacyl-CoA ⇌ H2O + cis-2,3-Dehydroacyl-CoA  (cytosol)

243. tRNA-guanine:queuine tRNA-ribosyltransferase (rxn06485), EC 2.4.2.29
   Base Q + tRNA guanine → H+ + Guanine + tRNA queuine  (cytosol)

244. NADH:protein-disulfide oxidoreductase (rxn06525), EC 1.8.1.8
   NAD + Protein dithiol → NADH + H+ + Protein disulfide  (cytosol)

245. NADPH:protein-disulfide oxidoreductase (rxn06526), EC 1.8.1.8
   NADP + Protein dithiol ⇌ NADPH + H+ + Protein disulfide  (cytosol)

246. S-(2-Hydroxyacyl)glutathione hydrolase (rxn06584), EC 3.1.2.6
   H2O + S-(2-Hydroxyacyl)glutathione → GSH + 2-Hydroxy carboxylate  (cytosol)

247. arsenate reductase (rxn08171), EC 1.20.4.1
   2 GSH + 2 H+ + Arsenate ⇌ H2O + Oxidized glutathione + Arsenite  (cytosol)

248. Aminoacyl-tRNA aminoacylhydrolase (rxn06624), EC 3.1.1.29
   H2O + N-Substituted aminoacyl-tRNA → H+ + tRNA + N-Substituted amino acid  (cytosol)

249. 2'-Deoxyribonucleoside triphosphate:oxydized-thioredoxin (rxn06648), EC 1.17.4.2
   Ribonucleoside triphosphate + trdrd → H2O + 2'-Deoxyribonucleoside triphosphate + trdox  (cytosol)

250. Digalactosyl-diacylglycerol galactohydrolase (rxn06701), EC 3.2.1.22
   H2O + DGDG → Galactose + MGDG  (cytosol)

251. Phosphatidylcholine:retinol-(cellular-retinol-binding-protein) (rxn06717), EC 2.3.1.135
   Lecithin + Retinol-(cellular-retinol-binding-protein) ⇌ 3-Lysolecithin + Retinyl-ester-(cellular-retinol-binding-protein)  (cytosol)

252. 2-Acyl-sn-glycero-3-phosphocholine acylhydrolase (rxn01982), EC 3.1.1.5
   H2O + 3-Lysolecithin → Carboxylic acid + H+ + Glycerophosphocholine  (cytosol)

253. 1-methyl-4-phenyl-1,2,3,6-tetrahydropyridine,NADPH:oxygen (rxn06719), EC 1.14.13.8
   NADPH + O2 + H+ + MPTP → H2O + NADP + 1-Methyl-4-phenyl-1,2,3,6-tetrahydropyridine N-oxide  (cytosol)

254. Biotin:apo-[acetyl-CoA:carbondioxide ligase (ADP-forming)] ligase (rxn06726), EC 6.3.4.15
   ATP + H+ + BIOT + Apo-[acetyl-CoA carboxylase] → PPi + AMP + Holo-[acetyl-CoA carboxylase]  (cytosol)

255. Formate acetyltransferase-glycine (rxn06768), EC 1.97.1.4
   S-Adenosyl-L-methionine + Dihydroflavodoxin + [Formate C-acetyltransferase]-glycine ⇌ L-Methionine + 5'-Deoxyadenosine + Flavodoxin semiquinone + [Formate C-acetyltransferase]-glycin-2-yl radical  (cytosol)

256. Cyanoglycoside glucohydrolase (rxn06823), EC 3.2.1.21
   H2O + Cyanoglycoside → D-Glucose + Cyanohydrin  (cytosol)

257. rxn06889, EC 1.1.1.1
   cis-3-Chloro-2-propene-1-ol → 2 H+ + cis-3-Chloroallyl aldehyde  (cytosol)

258. rubredoxin:superoxide oxidoreductase (rxn06958), EC 1.15.1.2
   2 H+ + O2- + Reduced rubredoxin ⇌ H2O2 + Oxidized rubredoxin  (cytosol)

259. rxn07056, EC 3.5.1.1, 3.5.1.2, 3.5.1.3, 3.5.1.4, 3.5.1.5, 3.5.1.6, 3.5.1.12, 3.5.1.19, 3.5.1.20, 3.5.1.29, 3.5.1.30, 3.5.1.35, 3.5.1.38, 3.5.1.42, 3.5.1.43, 3.5.1.44
   H2O + Amide → NH3 + Carboxylic acid  (cytosol)

260. rxn07059, EC 3.5.3.5, 3.5.3.6, 3.5.3.9, 3.5.3.12, 3.5.3.13
   NH3 + Amide → H2O + H+ + Amidines  (cytosol)

261. 3-oxoacyl-[acyl-carrier-protein] reductase (n-C12:1) (rxn07987), EC 1.1.1.100
   NADPH + H+ + 3-oxo-cis-dodec-5-enoyl-[acyl-carrier protein] → NADP + (R)-3-hydroxy-cis-dodec-5-enoyl-[acyl-carrier protein]  (cytosol)

262. 3-oxoacyl-[acyl-carrier-protein] reductase (n-C14:1) (rxn07989), EC 1.1.1.100
   NADPH + H+ + 3-oxo-cis-myristol-7-eoyl-[acyl-carrier protein] → NADP + (R)-3-hydroxy-cis-myristol-7-eoyl-[acyl-carrier protein]  (cytosol)

263. 3-oxoacyl-[acyl-carrier-protein] reductase (n-C16:1) (rxn07991), EC 1.1.1.100
   NADPH + H+ + 3-oxo-cis-palm-9-eoyl-[acyl-carrier protein] → NADP + (R)-3-hydroxy-cis-palm-9-eoyl-[acyl-carrier protein]  (cytosol)

264. 3-oxoacyl-[acyl-carrier-protein] reductase (n-C18:0) (rxn07992), EC 1.1.1.100
   NADPH + H+ + 3-Oxooctadecanoyl-[acyl-carrier protein] → NADP + R-3-Hydroxyoctadecanoyl-acyl-carrierprotein-  (cytosol)

265. 3-oxoacyl-[acyl-carrier-protein] reductase (n-C18:1) (rxn07993), EC 1.1.1.100
   NADPH + H+ + 3-oxo-cis-vacc-11-enoyl-[acyl-carrier protein] → NADP + (R)-3-hydroxy-cis-vacc-11-enoyl-[acyl-carrier protein]  (cytosol)

266. 3-oxoacyl-[acyl-carrier-protein] reductase (n-C4:0) (rxn07994), EC 1.1.1.100
   NADPH + H+ + Acetoacetyl-ACP → NADP + (R)-3-Hydroxyacyl-[acyl-carrier protein]  (cytosol)

267. diacylglycerol kinase (n-C12:0) (rxn08294), EC 2.7.1.107
   ATP + 1,2-Diacyl-sn-glycerol didodecanoyl → ADP + 1,2-didodecanoyl-sn-glycerol 3-phosphate  (cytosol)

268. diacylglycerol kinase (n-C14:0) (rxn08295), EC 2.7.1.107
   ATP + 1,2-Diacyl-sn-glycerol ditetradecanoyl → ADP + 1,2-ditetradecanoyl-sn-glycerol 3-phosphate  (cytosol)

269. diacylglycerol kinase (n-C14:1) (rxn08296), EC 2.7.1.107
   ATP + 1,2-Diacyl-sn-glycerol ditetradec-7-enoyl → ADP + 1,2-ditetradec-7-enoyl-sn-glycerol 3-phosphate  (cytosol)

270. diacylglycerol kinase (n-C16:0) (rxn08297), EC 2.7.1.107
   ATP + 1,2-Diacyl-sn-glycerol dihexadecanoyl → ADP + 1,2-dihexadecanoyl-sn-glycerol 3-phosphate  (cytosol)

271. diacylglycerol kinase (n-C16:1) (rxn08298), EC 2.7.1.107
   ATP + 1,2-Diacyl-sn-glycerol dihexadec-9-enoyl → ADP + 1,2-dihexadec-9-enoyl-sn-glycerol 3-phosphate  (cytosol)

272. diacylglycerol kinase (n-C18:0) (rxn08299), EC 2.7.1.107
   ATP + 1,2-Diacyl-sn-glycerol dioctadecanoyl → ADP + 1,2-dioctadecanoyl-sn-glycerol 3-phosphate  (cytosol)

273. diacylglycerol kinase (n-C18:1) (rxn08300), EC 2.7.1.107
   ATP + 1,2-Diacyl-sn-glycerol dioctadec-11-enoyl → ADP + 1,2-dioctadec-11-enoyl-sn-glycerol 3-phosphate  (cytosol)

274. enoyl-[acyl-carrier-protein] reductase (NADH) (n-C12:1) (rxn08386), EC 1.3.1.9
   NADH + H+ + trans-3-cis-5-dodecenoyl-[acyl-carrier protein] → NAD + cis-dodec-5-enoyl-[acyl-carrier protein]  (cytosol)

275. enoyl-[acyl-carrier-protein] reductase (NADH) (n-C14:1) (rxn08390), EC 1.3.1.9
   NADH + H+ + trans-3-cis-7-myristoleoyl-[acyl-carrier protein] → NAD + Tetradecenoyl-ACP  (cytosol)

276. enoyl-[acyl-carrier-protein] reductase (NADH) (n-C16:1) (rxn08394), EC 1.3.1.9
   NADH + H+ + trans-3-cis-9-palmitoleoyl-[acyl-carrier protein] → NAD + Hexadecenoyl-ACP  (cytosol)

277. enoyl-[acyl-carrier-protein] reductase (NADH) (n-C18:0) (rxn08396), EC 1.3.1.9
   NADH + H+ + trans-octadec-2-enoyl-[acyl-carrier protein] → NAD + Octadecanoyl-ACP  (cytosol)

278. enoyl-[acyl-carrier-protein] reductase (NADH) (n-C18:1) (rxn08398), EC 1.3.1.9
   NADH + H+ + trans-3-cis-11-vacceoyl-[acyl-carrier protein] → NAD + Octadecenoyl-ACP  (cytosol)

279. 3-hydroxyacyl-CoA dehydratase (3-hydroxyoctadecanoyl-CoA) (rxn08413), EC 4.2.1.17
   H2O + (2E)-Octadecenoyl-CoA → (S)-3-Hydroxyoctadecanoyl-CoA  (cytosol)

280. 3-hydroxyacyl-CoA dehydrogenase (3-oxooctadecanoyl-CoA) (rxn08700), EC 1.1.1.35
   NAD + (S)-3-Hydroxyoctadecanoyl-CoA ⇌ NADH + H+ + 3-Oxostearoyl-CoA  (cytosol)

281. fatty-acid-CoA ligase (decanoate transport via vectoral Co-A coupling) (rxn08448), EC 6.2.1.3
   ATP + CoA + H+ + Decanoate → PPi + AMP + Decanoyl-CoA  (cytosol)

282. fatty-acid-CoA ligase (hexanoate transport via vectoral Co-A coupling) (rxn08456), EC 6.2.1.3
   ATP + CoA + H+ + Hexanoate → PPi + AMP + Hexanoyl-CoA  (cytosol)

283. fatty-acid-CoA ligase (octanoate transport via vectoral Co-A coupling) (rxn08457), EC 6.2.1.3
   ATP + CoA + H+ + octanoate → PPi + AMP + Octanoyl-CoA  (cytosol)

284. Glycerophosphodiester phosphodiesterase (Glycerophosphoserine) (rxn08668), EC 3.1.4.46
   H2O + Glycerophosphoserine → L-Serine + Glycerol-3-phosphate  (cytosol)

285. Lysophospholipase L1 (2-acylglycerophosphoethanolamine, n-C12:0) (periplasm) (rxn08803), EC 3.1.1.5
   H2O + 1-Acyl-sn-glycero-3-phosphoethanolamine dodecanoyl → H+ + Glycerophosphoethanolamine + ddca  (cytosol)

286. Lysophospholipase L1 (2-acylglycerophosphoethanolamine, n-C14:0) (periplasm) (rxn08804), EC 3.1.1.5
   H2O + 1-Acyl-sn-glycero-3-phosphoethanolamine tetradecanoyl → H+ + Glycerophosphoethanolamine + Myristic acid  (cytosol)

287. Lysophospholipase L1 (2-acylglycerophosphoethanolamine, n-C14:1) (periplasm) (rxn08805), EC 3.1.1.5
   H2O + 1-Acyl-sn-glycero-3-phosphoethanolamine tetradec-7-enoyl → H+ + Glycerophosphoethanolamine + tetradecenoate  (cytosol)

288. Lysophospholipase L1 (2-acylglycerophosphoethanolamine, n-C16:0) (periplasm) (rxn08806), EC 3.1.1.5
   H2O + 1-Acyl-sn-glycero-3-phosphoethanolamine hexadecanoyl → H+ + Palmitate + Glycerophosphoethanolamine  (cytosol)

289. Lysophospholipase L1 (2-acylglycerophosphoethanolamine, n-C16:1) (periplasm) (rxn08807), EC 3.1.1.5
   H2O + 1-Acyl-sn-glycero-3-phosphoethanolamine hexadec-9-enoyl → H+ + Glycerophosphoethanolamine + hexadecenoate  (cytosol)

290. Lysophospholipase L1 (2-acylglycerophosphoethanolamine, n-C18:0) (periplasm) (rxn08808), EC 3.1.1.5
   H2O + H+ + L-2-Lysophosphatidylethanolamine → Glycerophosphoethanolamine + ocdca  (cytosol)

291. Lysophospholipase L1 (2-acylglycerophosphoethanolamine, n-C18:1) (periplasm) (rxn08809), EC 3.1.1.5
   H2O + L-2-Lysophosphatidylethanolamine → H+ + Glycerophosphoethanolamine + octadecenoate  (cytosol)

292. Lysophospholipase L1 (2-acylglycerophosphoglycerol, n-C12:0) (periplasm) (rxn08810), EC 3.1.1.5
   H2O + 1-Acyl-sn-glycero-3-phosphoglycerol dodecanoyl → H+ + ddca + Glycerophosphoglycerol  (cytosol)

293. Glycerophosphodiester phosphodiesterase (Glycerophosphoglycerol) (rxn08669), EC 3.1.4.46
   H2O + Glycerophosphoglycerol → Glycerol-3-phosphate + Glycerol  (cytosol)

294. Glycerol hydro-lyase (rxn00769), EC 4.2.1.30
   Glycerol → H2O + Lactaldehyde  (cytosol)

295. Lysophospholipase L1 (2-acylglycerophosphoglycerol, n-C14:0) (periplasm) (rxn08811), EC 3.1.1.5
   H2O + 1-Acyl-sn-glycero-3-phosphoglycerol tetradecanoyl → H+ + Glycerophosphoglycerol + Myristic acid  (cytosol)

296. Lysophospholipase L1 (2-acylglycerophosphoglycerol, n-C14:1) (periplasm) (rxn08812), EC 3.1.1.5
   H2O + 1-Acyl-sn-glycero-3-phosphoglycerol tetradec-7-enoyl → H+ + Glycerophosphoglycerol + tetradecenoate  (cytosol)

297. Lysophospholipase L1 (2-acylglycerophosphoglycerol, n-C16:0) (periplasm) (rxn08813), EC 3.1.1.5
   H2O + 1-Acyl-sn-glycero-3-phosphoglycerol hexadecanoyl → H+ + Palmitate + Glycerophosphoglycerol  (cytosol)

298. Lysophospholipase L1 (2-acylglycerophosphoglycerol, n-C16:1) (periplasm) (rxn08814), EC 3.1.1.5
   H2O + 1-Acyl-sn-glycero-3-phosphoglycerol hexadec-9-enoyl → H+ + Glycerophosphoglycerol + hexadecenoate  (cytosol)

299. Lysophospholipase L1 (2-acylglycerophosphoglycerol, n-C18:0) (periplasm) (rxn08815), EC 3.1.1.5
   H2O + 1-Acyl-sn-glycero-3-phosphoglycerol octadecanoyl → H+ + ocdca + Glycerophosphoglycerol  (cytosol)

300. Lysophospholipase L1 (2-acylglycerophosphoglycerol, n-C18:1) (periplasm) (rxn08816), EC 3.1.1.5
   H2O + 1-Acyl-sn-glycero-3-phosphoglycerol octadec-11-enoyl → H+ + Glycerophosphoglycerol + octadecenoate  (cytosol)

301. Lysophospholipase L2 (2-acylglycerophosphotidate, n-C12:0) (rxn08817), EC 3.1.1.5
   H2O + 2-dodecanoyl-sn-glycerol 3-phosphate → H+ + Glycerol-3-phosphate + ddca  (cytosol)

302. Lysophospholipase L2 (2-acylglycerophosphotidate, n-C14:0) (rxn08818), EC 3.1.1.5
   H2O + 2-tetradecanoyl-sn-glycerol 3-phosphate → H+ + Glycerol-3-phosphate + Myristic acid  (cytosol)

303. Lysophospholipase L2 (2-acylglycerophosphotidate, n-C14:1) (rxn08819), EC 3.1.1.5
   H2O + 2-tetradec-7-enoyl-sn-glycerol 3-phosphate → H+ + Glycerol-3-phosphate + tetradecenoate  (cytosol)

304. Lysophospholipase L2 (2-acylglycerophosphotidate, n-C16:0) (rxn08820), EC 3.1.1.5
   H2O + 2-hexadecanoyl-sn-glycerol 3-phosphate → H+ + Glycerol-3-phosphate + Palmitate  (cytosol)

305. Lysophospholipase L2 (2-acylglycerophosphotidate, n-C16:1) (rxn08821), EC 3.1.1.5
   H2O + 2-hexadec-9-enoyl-sn-glycerol 3-phosphate → H+ + Glycerol-3-phosphate + hexadecenoate  (cytosol)

306. Lysophospholipase L2 (2-acylglycerophosphotidate, n-C18:0) (rxn08822), EC 3.1.1.5
   H2O + 2-octadecanoyl-sn-glycerol 3-phosphate → H+ + Glycerol-3-phosphate + ocdca  (cytosol)

307. Lysophospholipase L2 (2-acylglycerophosphotidate, n-C18:1) (rxn08823), EC 3.1.1.5
   H2O + 2-octadec-11-enoyl-sn-glycerol 3-phosphate → H+ + Glycerol-3-phosphate + octadecenoate  (cytosol)

308. Lysophospholipase L2 (2-acylglycerophosphoethanolamine, n-C12:0) (rxn08838), EC 3.1.1.5
   H2O + 2-Acyl-sn-glycero-3-phosphoethanolamine dodecanoyl → H+ + Glycerophosphoethanolamine + ddca  (cytosol)

309. Lysophospholipase L2 (2-acylglycerophosphoethanolamine, n-C14:0) (rxn08839), EC 3.1.1.5
   H2O + 2-Acyl-sn-glycero-3-phosphoethanolamine tetradecanoyl → H+ + Glycerophosphoethanolamine + Myristic acid  (cytosol)

310. Lysophospholipase L2 (2-acylglycerophosphoethanolamine, n-C14:1) (rxn08840), EC 3.1.1.5
   H2O + 2-Acyl-sn-glycero-3-phosphoethanolamine tetradec-7-enoyl → H+ + Glycerophosphoethanolamine + tetradecenoate  (cytosol)

311. Lysophospholipase L2 (2-acylglycerophosphoethanolamine, n-C16:0) (rxn08841), EC 3.1.1.5
   H2O + 2-Acyl-sn-glycero-3-phosphoethanolamine (n-C16:0) → H+ + Palmitate + Glycerophosphoethanolamine  (cytosol)

312. Lysophospholipase L2 (2-acylglycerophosphoethanolamine, n-C16:1) (rxn08842), EC 3.1.1.5
   H2O + 2-Acyl-sn-glycero-3-phosphoethanolamine hexadec-9-enoyl → H+ + Glycerophosphoethanolamine + hexadecenoate  (cytosol)

313. Lysophospholipase L2 (2-acylglycerophosphoethanolamine, n-C18:0) (rxn08843), EC 3.1.1.5
   H2O + 2-Acyl-sn-glycero-3-phosphoethanolamine (n-C18:0) → H+ + Glycerophosphoethanolamine + ocdca  (cytosol)

314. Lysophospholipase L2 (2-acylglycerophosphoethanolamine, n-C18:1) (rxn08844), EC 3.1.1.5
   H2O + 2-Acyl-sn-glycero-3-phosphoethanolamine octadec-11-enoyl → H+ + Glycerophosphoethanolamine + octadecenoate  (cytosol)

315. Lysophospholipase L2 (2-acylglycerophosphoglycerol, n-C12:0) (rxn08845), EC 3.1.1.5
   H2O + 2-Acyl-sn-glycero-3-phosphoglycerol dodecanoyl → H+ + ddca + Glycerophosphoglycerol  (cytosol)

316. Lysophospholipase L2 (2-acylglycerophosphoglycerol, n-C14:0) (rxn08846), EC 3.1.1.5
   H2O + 2-Acyl-sn-glycero-3-phosphoglycerol tetradecanoyl → H+ + Glycerophosphoglycerol + Myristic acid  (cytosol)

317. Lysophospholipase L2 (2-acylglycerophosphoglycerol, n-C14:1) (rxn08847), EC 3.1.1.5
   H2O + 2-Acyl-sn-glycero-3-phosphoglycerol tetradec-7-enoyl → H+ + Glycerophosphoglycerol + tetradecenoate  (cytosol)

318. Lysophospholipase L2 (2-acylglycerophosphoglycerol, n-C16:0) (rxn08848), EC 3.1.1.5
   H2O + 2-Acyl-sn-glycero-3-phosphoglycerol hexadecanoyl → H+ + Palmitate + Glycerophosphoglycerol  (cytosol)

319. Lysophospholipase L2 (2-acylglycerophosphoglycerol, n-C16:1) (rxn08849), EC 3.1.1.5
   H2O + 2-Acyl-sn-glycero-3-phosphoglycerol hexadec-9-enoyl → H+ + Glycerophosphoglycerol + hexadecenoate  (cytosol)

320. Lysophospholipase L2 (2-acylglycerophosphoglycerol, n-C18:0) (rxn08850), EC 3.1.1.5
   H2O + 2-Acyl-sn-glycero-3-phosphoglycerol octadecanoyl → H+ + ocdca + Glycerophosphoglycerol  (cytosol)

321. Lysophospholipase L2 (2-acylglycerophosphoglycerol, n-C18:1) (rxn08851), EC 3.1.1.5
   H2O + 2-Acyl-sn-glycero-3-phosphoglycerol octadec-11-enoyl → H+ + Glycerophosphoglycerol + octadecenoate  (cytosol)

322. Lysyl-tRNA synthetase (rxn08857), EC 6.1.1.6
   ATP + L-Lysine + H+ + tRNA(Lys) → PPi + AMP + L-Lysine-tRNA (Lys)  (cytosol)

323. murein L,D-carboxypeptidase (murein5px4p) (periplasm) (rxn08926), EC 3.4.17.13
   H2O + two disacharide linked murein units, pentapeptide crosslinked tetrapeptide (A2pm->D-ala) (middle of chain) ⇌ Ala-Ala + two disacharide linked murein units, tripeptide crosslinked tetrapeptide (A2pm->D-ala) (middle of chain)  (cytosol)

324. murein L,D-carboxypeptidase (murein5p5p) (periplasm) (rxn08928), EC 3.4.17.13
   H2O + two linked disacharide pentapeptide murein units (uncrosslinked, middle of chain) ⇌ Ala-Ala + two linked disacharide pentapeptide and tripeptide murein units (uncrosslinked, middle of chain)  (cytosol)

325. murein L,D-carboxypeptidase (murein5px3p) (periplasm) (rxn08930), EC 3.4.17.13
   H2O + two disacharide linked murein units, pentapeptide corsslinked tripeptide (A2pm->A2pm) (middle of chain) ⇌ Ala-Ala + two disacharide linked murein units, tripeptide crosslinked tripeptide (A2pm->A2pm) (middle of chain)  (cytosol)

326. 5'-nucleotidase (dIMP) (rxn09010), EC 3.1.3.5
   H2O + dIMP → Phosphate + H+ + Deoxyinosine  (cytosol)

327. Nucleoside triphosphate tripolyhydrolase (rxn09016), EC 3.1.5.1
   H2O + GTP → H+ + Guanosine + Triphosphate  (cytosol)

328. polyphosphate kinase (rxn09176), EC 2.7.4.1
   ATP + Phosphate + H+ ⇌ ADP + PPi  (cytosol)

329. Sulfate adenyltransferase (rxn09240), EC 2.7.7.4
   H2O + ATP + GTP + Sulfate → Phosphate + PPi + GDP + APS  (cytosol)

330. UDP-N-acetyl-D-glucosamine pyrophosphohydrolase (periplasm) (rxn09341), EC 3.6.1.45
   H2O + UDP-N-acetylglucosamine → UMP + N-Acetyl-D-glucosamine1-phosphate  (cytosol)

331. UDPgalactose pyrophosphohydrolase (rxn09348), EC 3.6.1.45
   H2O + UDP-galactose → UMP + D-Galactose 1-phosphate  (cytosol)

332. UDP-D-glucuronate pyrophosphohydrolase (periplasm) (rxn09355), EC 3.6.1.45
   H2O + UDPglucuronate → UMP + D-Glucuronate 1-phosphate  (cytosol)

333. methyisocitrate lyase, mitochondrial (rxn09402), EC 4.1.3.30
   2-Methylcitrate → Pyruvate + Succinate  (cytosol)

334. fatty-acid--CoA ligase (n-C26:0), peroxisomal (rxn09445), EC 6.2.1.3
   ATP + CoA + H+ + hexacosanoate → PPi + AMP + Hexacosanoyl-CoA  (cytosol)

335. fatty-acid--CoA ligase (n-C24:0), peroxisomal (rxn09446), EC 6.2.1.3
   ATP + CoA + H+ + tetracosanoate → PPi + AMP + Lignoceroyl-CoA  (cytosol)

336. fatty-acid--CoA ligase (octadecynoate) (rxn09447), EC 6.2.1.3
   ATP + CoA + H+ + octadecynoate → PPi + AMP + Octadecynoyl-CoA  (cytosol)

337. 3-hydroxyacyl-CoA dehydrogenase (3-oxohexacosyl-CoA), peroxisomal (rxn09461), EC 1.1.1.35
   NADH + H+ + 3-Oxohexacosyl-CoA → NAD + (S)-3-Hydroxyhexacosyl-CoA  (cytosol)

338. 3-hydroxyacyl-CoA dehydratase (3-hydroxyhexacosyl-CoA), peroxisomal (rxn09473), EC 4.2.1.17
   H2O + trans-Hexacos-2-enoyl-CoA ⇌ (S)-3-Hydroxyhexacosyl-CoA  (cytosol)

339. 4-amino-5-hydroxymethyl-2-methylpyrimidine synthetase (rxn09633)
   AIR → Phosphate + Glycolaldehyde + Toxopyrimidine  (cytosol)

340. dihydroxy-acid dehydratase (2,3-dihydroxy-3-methylpentanoate) (rxn09889), EC 4.2.1.9
   2,3-Dihydroxy-3-methylvalerate → H2O + (R)-2-Oxo-3-methylpentanoate  (cytosol)

341. alpha-N-arabinofuranosidase (rxn09988), EC 3.2.1.55
   2 H2O + Arabinan ⇌ 3 L-Arabinose  (cytosol)

342. xylan 1,4-beta-xylosidase (rxn09995), EC 3.2.1.37
   H2O + 1,4-beta-D-Xylan ⇌ Xylose  (cytosol)

343. fatty-acid--CoA ligase (Iso-C16:1) (rxn10019), EC 6.2.1.3
   ATP + CoA + Fatty acid (Iso-C16:1) → PPi + AMP + Iso-C16:1 CoA  (cytosol)

344. fatty-acid--CoA ligase (anteiso-C17:1) (rxn10020), EC 6.2.1.3
   ATP + CoA + Fatty acid (Anteiso-C17:1) → PPi + AMP + Anteiso-C17:1 CoA  (cytosol)

345. fatty-acid--CoA ligase (Iso-C17:1) (rxn10021), EC 6.2.1.3
   ATP + CoA + Fatty acid (Iso-C17:1) → PPi + AMP + Iso-C17:1 CoA  (cytosol)

346. dCMP deaminase (CMP) (rxn10054), EC 3.5.4.12
   H2O + CMP + H+ → NH3 + UMP  (cytosol)

347. NAD kinase (GTP) (rxn10056), EC 2.7.1.23
   NAD + GTP → NADP + GDP  (cytosol)

348. NAD kinase (dGTP) (rxn10058), EC 2.7.1.23
   NAD + dGTP → NADP + dGDP  (cytosol)

349. NAD kinase (dTTP) (rxn10060), EC 2.7.1.23
   NAD + TTP → NADP + dTDP  (cytosol)

350. CDP-glycerol:poly(glycerophosphate) glycerophosphotransferase (rxn10192), EC 2.7.8.12
   45 CDPglycerol + N-Acetyl-beta-D-mannosaminyl-1,4-N-acetyl-D- glucosaminyldiphosphoundecaprenol → 45 CMP + Prenol-45n teichoic acid  (cytosol)

351. isoheptadecanoyl-Diacylglycerol kinase (rxn10253), EC 2.7.1.107
   ATP + 1,2-Diisoheptadecanoyl-sn-glycerol → ADP + 1,2-diisoheptadecanoyl-sn-glycerol 3-phosphate  (cytosol)

352. anteisoheptadecanoyl-Diacylglycerol kinase (rxn10254), EC 2.7.1.107
   ATP + 1,2-Dianteisoheptadecanoyl-sn-glycerol → ADP + 1,2-dianteisoheptadecanoyl-sn-glycerol 3-phosphate  (cytosol)

353. isotetradecanoyl-Diacylglycerol kinase (rxn10255), EC 2.7.1.107
   ATP + 1,2-Diisotetradecanoyl-sn-glycerol → ADP + 1,2-diisotetradecanoyl-sn-glycerol 3-phosphate  (cytosol)

354. isopentadecanoyl-Diacylglycerol kinase (rxn10256), EC 2.7.1.107
   ATP + 1,2-Diisopentadecanoyl-sn-glycerol → ADP + 1,2-diisopentadecanoyl-sn-glycerol 3-phosphate  (cytosol)

355. anteisopentadecanoyl-Diacylglycerol kinase (rxn10257), EC 2.7.1.107
   ATP + 1,2-Dianteisopentadecanoyl-sn-glycerol → ADP + 1,2-dianteisopentadecanoyl-sn-glycerol 3-phosphate  (cytosol)

356. isohexadecanoyl-Diacylglycerol kinase (rxn10258), EC 2.7.1.107
   ATP + 1,2-Diisohexadecanoyl-sn-glycerol → ADP + 1,2-diisohexadecanoyl-sn-glycerol 3-phosphate  (cytosol)

357. palmitoyl-lipoteichoic acid synthesis (n=24), linked, unsubstituted (rxn10289), EC 2.7.8.12
   24 CDPglycerol + Diglucosyl-1,2 dipalmitoylglycerol → 24 CMP + Palmitoyllipoteichoic acid (n=24), linked, unsubstituted  (cytosol)

358. myristoyl-lipoteichoic acid synthesis (n=24), linked, unsubstituted (rxn10290), EC 2.7.8.12
   24 CDPglycerol + Diglucosyl-1,2 dimyristoylglycerol → 24 CMP + Myristoyllipoteichoic acid (n=24), linked, unsubstituted  (cytosol)

359. stearoyl-lipoteichoic acid synthesis (n=24), linked, unsubstituted (rxn10291), EC 2.7.8.12
   24 CDPglycerol + Diglucosyl-1,2 distearoylglycerol → 24 CMP + Stearoyllipoteichoic acid (n=24), linked, unsubstituted  (cytosol)

360. isoheptadecanoyl-lipoteichoic acid synthesis (n=24), linked, unsubstituted (rxn10292), EC 2.7.8.12
   24 CDPglycerol + Diglucosyl-1,2 diisoheptadecanoylglycerol → 24 CMP + Isoheptadecanoyllipoteichoic acid (n=24), linked, unsubstituted  (cytosol)

361. anteisoheptadecanoyl-lipoteichoic acid synthesis (n=24), linked, unsubstituted (rxn10293), EC 2.7.8.12
   24 CDPglycerol + Diglucosyl-1,2 dianteisoheptadecanoylglycerol → 24 CMP + Anteisoheptadecanoyllipoteichoic acid (n=24), linked, unsubstituted  (cytosol)

362. isotetradecanoyl-lipoteichoic acid synthesis (n=24), linked, unsubstituted (rxn10294), EC 2.7.8.12
   24 CDPglycerol + Diglucosyl-1,2 diisotetradecanoylglycerol → 24 CMP + Isotetradecanoyllipoteichoic acid (n=24), linked, unsubstituted  (cytosol)

363. isopentadecanoyl-lipoteichoic acid synthesis (n=24), linked, unsubstituted (rxn10295), EC 2.7.8.12
   24 CDPglycerol + Diglucosyl-1,2 diisopentadecanoylglycerol → 24 CMP + Isopentadecanoyllipoteichoic acid (n=24), linked, unsubstituted  (cytosol)

364. anteisopentadecanoyl-lipoteichoic acid synthesis (n=24), linked, unsubstituted (rxn10296), EC 2.7.8.12
   24 CDPglycerol + Diglucosyl-1,2 dianteisopentadecanoylglycerol → 24 CMP + Anteisopentadecanoyllipoteichoic acid (n=24), linked, unsubstituted  (cytosol)

365. isohexadecanoyl-lipoteichoic acid synthesis (n=24), linked, unsubstituted (rxn10297), EC 2.7.8.12
   24 CDPglycerol + Diglucosyl-1,2 diisohexadecanoylglycerol → 24 CMP + Isohexadecanoyllipoteichoic acid (n=24), linked, unsubstituted  (cytosol)

366. fatty-acid--CoA ligase (Iso-C14:0) (rxn10404), EC 6.2.1.3
   ATP + CoA + H+ + fa1 → PPi + AMP + Iso-C14:0 CoA  (cytosol)

367. fatty-acid--CoA ligase (anteiso-C15:0) (rxn10405), EC 6.2.1.3
   ATP + CoA + H+ + fa4 → PPi + AMP + Anteiso-C15:0 CoA  (cytosol)

368. fatty-acid--CoA ligase (Iso-C15:0) (rxn10406), EC 6.2.1.3
   ATP + CoA + H+ + fa3 → PPi + AMP + Iso-C15:0 CoA  (cytosol)

369. fatty-acid--CoA ligase (Iso-C16:0) (rxn10407), EC 6.2.1.3
   ATP + CoA + H+ + fa6 → PPi + AMP + Iso-C16:0 CoA  (cytosol)

370. fatty-acid--CoA ligase (anteiso-C17:0) (rxn10408), EC 6.2.1.3
   ATP + CoA + H+ + fa12 → PPi + AMP + Anteiso-C17:0 CoA  (cytosol)

371. fatty-acid--CoA ligase (Iso-C17:0) (rxn10409), EC 6.2.1.3
   ATP + CoA + H+ + fa11 → PPi + AMP + Iso-C17:0 CoA  (cytosol)

372. 3-dehydroquinate dehydratase (rxn11213)
   5-Dehydroquinate → H2O + 5-Dehydroshikimate  (cytosol)

373. Shikimate:NADP+ 5-oxidoreductase (rxn01741), EC 1.1.1.25
   NADPH + H+ + 5-Dehydroshikimate → NADP + Shikimate  (cytosol)

374. S-Adenosyl-L-methionine:tRNA (uracil-5-)-methyltransferase (rxn11547), EC 2.1.1.35
   S-Adenosyl-L-methionine + tRNA uridine → S-Adenosyl-homocysteine + H+ + tRNA containing thymine  (cytosol)

375. S-Adenosyl-L-methionine:tRNA (guanine-N1-)-methyltransferase (rxn11548), EC 2.1.1.31
   S-Adenosyl-L-methionine + tRNA guanine → S-Adenosyl-homocysteine + H+ + tRNA containing N1-methylguanine  (cytosol)

376. S-Adenosyl-L-methionine:tRNA (guanine-N7-)-methyltransferase (rxn11550), EC 2.1.1.33
   S-Adenosyl-L-methionine + tRNA guanine → S-Adenosyl-homocysteine + tRNA containing N7-methylguanine  (cytosol)

377. rxn11599, EC 3.5.2.6
   H2O + Penicillin G → H+ + Benzylpenicilloic acid  (cytosol)

378. S-Adenosyl-L-methionine:tRNA (uracil-5-)-methyltransferase (rxn11951), EC 2.1.1.35
   S-Adenosyl-L-methionine + tRNA UpsiC → S-Adenosyl-homocysteine + H+ + tRNA TpsiC  (cytosol)

379. ferrochelatase (rxn12218)
   Fe2+ + Protoporphyrin ⇌ Heme + 2 H+  (cytosol)

380. adenine phosphoribosyltransferase (rxn12778), EC 2.4.2.7
   PPi + AICAR ⇌ PRPP + C04051  (cytosol)

381. 3-Hydroxybutyryl-CoA-hydratase (rxn13420)
   H2O + Crotonyl-CoA ⇌ 3-Hydroxybutyryl-CoA  (cytosol)

382. 3-Hydroxybutyryl-CoA-reductase (rxn13421)
   NAD + 3-Hydroxybutyryl-CoA ⇌ NADH + H+ + Acetoacetyl-CoA  (cytosol)

383. ferredoxin-NADP reductase (rxn13705), EC 1.18.1.2
   NADP + H+ + ferrodoxin (reduced form 4:2) ⇌ NADPH + ferrodoxin (oxidized form 4:2)  (cytosol)

384. proline oxidase (rxn13741), EC 1.5.1.2
   L-Proline + Ubiquinone-8 → H+ + 1-Pyrroline-5-carboxylate + Ubiquinol-8  (cytosol)

385. Spermidine dehydrogenase (rxn13906)
   4-Aminobutanal + 1,3-Propanediamine + FADH2 → H2O + FAD + Spermidine  (cytosol)

386. Peptidoglycan subunit synthesis (rxn13936)
   2 Undecaprenyl-diphospho-N-acetylmuramoyl--N-acetylglucosamine-L-ala-D-glu-meso-2-6-diaminopimeloyl-D-ala-D-ala → 2 H+ + 2 Bactoprenyl diphosphate + two linked disacharide pentapeptide murein units (uncrosslinked, middle of chain)  (cytosol)

387. [enzyme]-S-sulfanylcysteine:tRNA-uridine sulfurtransferase(ATP-hydrolysing) (rxn14132), EC 2.8.1.4
   ATP + tRNA uridine + C15812 ⇌ PPi + AMP + C15811 + tRNA containing s2U  (cytosol)